Lipoprotein biosynthesis (diacylglyceryl transfer) in Rhodococcus pyridinivorans

Class: Protein modification. Proteins placed by automatic annotation (unreviewed entries).

Member: phosphatidylglycerol--prolipoprotein diacylglyceryl transferase (EC 2.5.1.145). Genes: lgt (INP59_26000, A0A495NII3), lgt (INP59_13385, A0A7M2XJ21)
  L-cysteinyl-[prolipoprotein] + a 1,2-diacyl-sn-glycero-3-phospho-(1'-sn-glycerol) = an S-1,2-diacyl-sn-glyceryl-L-cysteinyl-[prolipoprotein] + sn-glycerol 1-phosphate + H(+) [RHEA:56712]
